MapMan bin: Nutrient uptake > sulfur assimilation > sulfate assimilation > ATP sulfurylase (APS)
Species: Olea europaea
Database: MapMan bin assignment (PLAZA 5.0)
Identifier: 25.2.1.1
Parent bin: Nutrient uptake > sulfur assimilation > sulfate assimilation

Genes assigned to this bin (6):
Oeu064237.3 Oeu052032.1 Oeu003021.1 Oeu043469.1 Oeu043745.1 Oeu038663.1
